Organism: Acidiphilium multivorum AIU301, genome GCF_000202835.1 (Alphaproteobacteria); 21 of 21 orthologous groups of one pathway present.

- RpsA, Ribosomal protein S1 (COG0539): ACMV_RS05520 (WP_007423283.1, 575 aa)
- RpsB, Ribosomal protein S2 (COG0052): ACMV_RS08675 (WP_007422558.1, 256 aa)
- RpsC, Ribosomal protein S3 (COG0092): ACMV_RS10870 (WP_007424179.1, 225 aa)
- RpsD, Ribosomal protein S4 or related protein (COG0522): ACMV_RS05960 (WP_007423933.1, 204 aa)
- RpsE, Ribosomal protein S5 (COG0098): ACMV_RS10815 (WP_007424190.1, 189 aa)
- RpsF, Ribosomal protein S6 (COG0360): ACMV_RS07730 (WP_013640054.1, 158 aa)
- RpsG, Ribosomal protein S7 (COG0049): ACMV_RS10915 (WP_007424170.1, 158 aa)
- RpsH, Ribosomal protein S8 (COG0096): ACMV_RS10830 (WP_007424187.1, 132 aa)
- RpsI, Ribosomal protein S9 (COG0103): ACMV_RS12450 (WP_007424752.1, 163 aa)
- RpsJ, Ribosomal protein S10 (COG0051): ACMV_RS10905 (WP_007424172.1, 102 aa)
- RpsK, Ribosomal protein S11 (COG0100): ACMV_RS10785 (WP_007424196.1, 130 aa)
- RpsL, Ribosomal protein S12 (COG0048): ACMV_RS10920 (WP_007424169.1, 123 aa)
- RpsM, Ribosomal protein S13 (COG0099): ACMV_RS10790 (WP_007424195.1, 125 aa)
- RpsN, Ribosomal protein S14 (COG0199): ACMV_RS10835 (WP_007424186.1, 101 aa)
- RpsO, Ribosomal protein S15P/S13E (COG0184): ACMV_RS02640 (WP_007422287.1, 89 aa)
- RpsP, Ribosomal protein S16 (COG0228): ACMV_RS11960 (WP_007421700.1, 114 aa)
- RpsQ, Ribosomal protein S17 (COG0186): ACMV_RS10855 (WP_007424182.1, 90 aa)
- RpsR, Ribosomal protein S18 (COG0238): ACMV_RS07725 (WP_011942298.1, 95 aa)
- RpsS, Ribosomal protein S19 (COG0185): ACMV_RS10880 (WP_007424177.1, 92 aa)
- RpsT, Ribosomal protein S20 (COG0268): ACMV_RS17135 (WP_007421597.1, 90 aa)
- RpsU, Ribosomal protein S21 (COG0828): ACMV_RS02290 (WP_007421557.1, 67 aa)

Pathway or system: Ribosome 30S subunit.
